One subsystem of Gut microbiome atlas model msp_1463, a genome-scale metabolic model of unclassified Succinivibrionaceae (metagenomic species pangenome msp_1463): 12 reactions.
The model file names no subsystems; reactions are grouped by the subsystem or pathway that their identifiers have in BiGG, VMH, KEGG or MetaCyc, so a group may be only a fragment of its pathway.

reaction | equation | compartment | EC | gene rule | PMID
2-Acetolactate pyruvate-lyase (carboxylating) | 2 Pyruvate + H+ -> CO2 + ALCTT | cytosol | 2.2.1.6, 4.1.3.18 | - | -
2,3-Dihydroxy-3-methylbutanoate:NADP+ oxidoreductase (isomerizing) | NADPH + H+ + ALCTT -> NADP + 2,3-Dihydroxy-isovalerate | cytosol | 1.1.1.86 | - | -
2,3-Dihydroxy-3-methylbutanoate hydro-lyase | 2,3-Dihydroxy-isovalerate -> H2O + 3-Methyl-2-oxobutanoate | cytosol | 4.2.1.9 | - | -
(R)-Pantoate:NADP+ 2-oxidoreductase | NADPH + H+ + 2-Dehydropantoate -> NADP + Pantoate | cytosol | 1.1.1.169 | - | -
ATP:pantothenate 4'-phosphotransferase | ATP + Pantetheine -> ADP + Phosphopantetheine | cytosol | 2.7.1.33, 2.7.1.34 | - | -
ATP:pantetheine-4'-phosphate adenylyltransferase | ATP + Phosphopantetheine <-> PPi + Dephospho-CoA | cytosol | 2.7.7.3 | - | -
ATP:dephospho-CoA 3'-phosphotransferase | ATP + Dephospho-CoA -> ADP + CoA | cytosol | 2.7.1.24 | - | -
ATP:pantothenate 4'-phosphotransferase | ATP + N-Pantothenoylcysteine <-> ADP + (R)-4'-Phosphopantothenoyl-L-cysteine | cytosol | 2.7.1.33 | - | -
N-[(R)-4'-Phosphopantothenoyl]-L-cysteine carboxy-lyase | H+ + (R)-4'-Phosphopantothenoyl-L-cysteine -> CO2 + Phosphopantetheine | cytosol | 4.1.1.36 | - | -
CoA:apo-[acyl-carrier-protein] pantetheinephosphotransferase | CoA + apo-ACP -> Adenosine 3-5-bisphosphate + ACP | cytosol | 2.7.8.7 | - | -
ATP:pantothenate 4'-phosphotransferase | ATP + PAN -> ADP + 4-phosphopantothenate | cytosol | 2.7.1.33 | - | -
phosphopantothenate-cysteine ligase | CTP + L-Cysteine + 4-phosphopantothenate -> PPi + CMP + (R)-4'-Phosphopantothenoyl-L-cysteine | cytosol | 6.3.2.5 | - | -

Subsystem: Pantothenate and CoA biosynthesis